Staphylococcus phage VB_SavM_JYL01
==================================

Carbohydrate-active enzymes of this genome, by CAZy family (locus or protein name [GenBank protein]).
Taxonomy ID: 2305035
Lineage: Viruses; Duplodnaviria; Heunggongvirae; Uroviricota; Caudoviricetes; Caudoviricetes incertae sedis; Herelleviridae; Twortvirinae; Kayvirus; Kayvirus P108
Carbohydrate-Binding Modules (CBM) in 1 proteins

CBM50
  VBSavMJYL01_02 [AXU40004.1]